DNA IR-damage and cellular response via ATR (part 4 of 4)
Organism: Danio rerio. WikiPathways WP4016.
This pathway was inferred from Homo sapiens pathway WP4016.gpml (WP4016_r141198) with a 85.0% conversion rate.
Classified as: altered double-strand DNA repair pathway; G2/M checkpoint pathway; G1/S DNA damage checkpoint pathway; ATM and Rad3-related (ATR) signaling pathway; Seckel syndrome; altered single-strand DNA repair pathway; skin cancer; cancer

- Chen MS et al. (2003) Chk1 kinase negatively regulates mitotic function of Cdc25A phosphatase through 14-3-3 binding. Mol Cell Biol. PMID 14559997
- de Jager M et al. (2001) Human Rad50/Mre11 is a flexible complex that can tether DNA ends. Mol Cell. PMID 11741547
- Varon R et al. (1998) Nibrin, a novel DNA double-strand break repair protein, is mutated in Nijmegen breakage syndrome. Cell. PMID 9590180
- Bennett RA et al. (1997) Interaction of human apurinic endonuclease and DNA polymerase beta in the base excision repair pathway. Proc Natl Acad Sci U S A. PMID 9207062
- Hahnfeldt P et al. (1992) Evolution of DNA damage in irradiated cells. J Math Biol. PMID 1578192
- Kellermayer R (2006) The versatile RECQL4. Genet Med. PMID 16617241
- Liebl J et al. (2010) Cyclin-dependent kinase 5 regulates endothelial cell migration and angiogenesis. J Biol Chem. PMID 20826806
- Unsal-Kaçmaz K et al. (2002) Preferential binding of ATR protein to UV-damaged DNA. Proc Natl Acad Sci U S A. PMID 12011431
- Kumar PP et al. (2007) Functional interaction between PML and SATB1 regulates chromatin-loop architecture and transcription of the MHC class I locus. Nat Cell Biol. PMID 17173041
- Oh W et al. (2009) PML-IV functions as a negative regulator of telomerase by interacting with TERT. J Cell Sci. PMID 19567472
- Gonen H et al. (1999) Identification of the ubiquitin carrier proteins, E2s, involved in signal-induced conjugation and subsequent degradation of IkappaBalpha. J Biol Chem. PMID 10329681
- Kaspar M et al. (2001) Mitotic degradation of cyclin A is mediated by multiple and novel destruction signals. Curr Biol. PMID 11369231
- Strausfeld U et al. (1994) Activation of p34cdc2 protein kinase by microinjection of human cdc25C into mammalian cells. Requirement for prior phosphorylation of cdc25C by p34cdc2 on sites phosphorylated at mitosis. J Biol Chem. PMID 8119945
- Parsons JL et al. (2011) USP47 is a deubiquitylating enzyme that regulates base excision repair by controlling steady-state levels of DNA polymerase β. Mol Cell. PMID 21362556
- Neef R et al. (2003) Phosphorylation of mitotic kinesin-like protein 2 by polo-like kinase 1 is required for cytokinesis. J Cell Biol. PMID 12939256
- Timofeev O et al. (2010) Cdc25 phosphatases are required for timely assembly of CDK1-cyclin B at the G2/M transition. J Biol Chem. PMID 20360007
- Wooster R et al. (1995) Identification of the breast cancer susceptibility gene BRCA2. Nature. PMID 8524414
- Kim ST et al. (1999) Substrate specificities and identification of putative substrates of ATM kinase family members. J Biol Chem. PMID 10608806
- Bahassi EM et al. (2008) The checkpoint kinases Chk1 and Chk2 regulate the functional associations between hBRCA2 and Rad51 in response to DNA damage. Oncogene. PMID 18317453
- Harris SL et al. (2005) The p53 pathway: positive and negative feedback loops. Oncogene. PMID 15838523
- Yuan Z et al. (2008) Activation of FOXO1 by Cdk1 in cycling cells and postmitotic neurons. Science. PMID 18356527
- Sharma S et al. (2003) The exonucleolytic and endonucleolytic cleavage activities of human exonuclease 1 are stimulated by an interaction with the carboxyl-terminal region of the Werner syndrome protein. J Biol Chem. PMID 12704184
- Turowski P et al. (2003) Functional cdc25C dual-specificity phosphatase is required for S-phase entry in human cells. Mol Biol Cell. PMID 12857880
- Buisson R et al. (2014) Breast cancer proteins PALB2 and BRCA2 stimulate polymerase η in recombination-associated DNA synthesis at blocked replication forks. Cell Rep. PMID 24485656
- Yu X et al. (2000) Nuclear localization and cell cycle-specific expression of CtIP, a protein that associates with the BRCA1 tumor suppressor. J Biol Chem. PMID 10764811
- Kim H et al. (2007) Ubiquitin-binding protein RAP80 mediates BRCA1-dependent DNA damage response. Science. PMID 17525342
- Harris N et al. (1986) Molecular basis for heterogeneity of the human p53 protein. Mol Cell Biol. PMID 3025664
- An H et al. (2011) LZAP inhibits p38 MAPK (p38) phosphorylation and activity by facilitating p38 association with the wild-type p53 induced phosphatase 1 (WIP1). PLoS One. PMID 21283629
- Sims AE et al. (2007) FANCI is a second monoubiquitinated member of the Fanconi anemia pathway. Nat Struct Mol Biol. PMID 17460694
- Littler DR et al. (2010) Structure of the FoxM1 DNA-recognition domain bound to a promoter sequence. Nucleic Acids Res. PMID 20360045
- Woods WG et al. (1982) Normal repair of gamma radiation-induced single-strand and double-strand DNA breaks in retinoblastoma fibroblasts. Biochim Biophys Acta. PMID 7115720
- Iwabuchi K et al. (2003) Potential role for 53BP1 in DNA end-joining repair through direct interaction with DNA. J Biol Chem. PMID 12824158
- Xiao Z et al. (2003) Chk1 mediates S and G2 arrests through Cdc25A degradation in response to DNA-damaging agents. J Biol Chem. PMID 12676925
- Kannouche PL et al. (2004) Interaction of human DNA polymerase eta with monoubiquitinated PCNA: a possible mechanism for the polymerase switch in response to DNA damage. Mol Cell. PMID 15149598
- Lupardus PJ et al. (2006) Phosphorylation of Xenopus Rad1 and Hus1 defines a readout for ATR activation that is independent of Claspin and the Rad9 carboxy terminus. Mol Biol Cell. PMID 16436514
- Varon R et al. (2001) Mutations in the Nijmegen Breakage Syndrome gene (NBS1) in childhood acute lymphoblastic leukemia (ALL). Cancer Res. PMID 11325820
- Chini CC et al. (2003) Human claspin is required for replication checkpoint control. J Biol Chem. PMID 12766152
- Kamath-Loeb AS et al. (2007) Werner syndrome protein interacts functionally with translesion DNA polymerases. Proc Natl Acad Sci U S A. PMID 17563354
- Tsai HJ et al. (2006) Involvement of topoisomerase III in telomere-telomere recombination. J Biol Chem. PMID 16546998
- Stolz A et al. (2010) The CHK2-BRCA1 tumour suppressor pathway ensures chromosomal stability in human somatic cells. Mat Cell Biol. PMID 20364141
- Zhong S et al. (2000) Promyelocytic leukemia protein (PML) and Daxx participate in a novel nuclear pathway for apoptosis. J Exp Med. PMID 10684855
- Cao Z et al. (1996) TRAF6 is a signal transducer for interleukin-1. Nature. PMID 8837778
- Fu C et al. (2005) Stabilization of PML nuclear localization by conjugation and oligomerization of SUMO-3. Oncogene. PMID 15940266
- Seki M et al. (1994) Purification of two DNA-dependent adenosinetriphosphatases having DNA helicase activity from HeLa cells and comparison of the properties of the two enzymes. J Biochem. PMID 8056767
- Ball HL et al. (2005) ATRIP binding to replication protein A-single-stranded DNA promotes ATR-ATRIP localization but is dispensable for Chk1 phosphorylation. Mol Biol Cell. PMID 15743907
- Pinton P et al. (2011) The role of PML in the control of apoptotic cell fate: a new key player at ER-mitochondria sites. Cell Death Differ. PMID 21475307
- Yan Q et al. (2013) BAL1 and its partner E3 ligase, BBAP, link Poly(ADP-ribose) activation, ubiquitylation, and double-strand DNA repair independent of ATM, MDC1, and RNF8. Mol Cell Biol. PMID 23230272
- Stewart GS et al. (2003) MDC1 is a mediator of the mammalian DNA damage checkpoint. Nature. PMID 12607005
- Ohashi A et al. (2005) Fanconi anemia complementation group D2 (FANCD2) functions independently of BRCA2- and RAD51-associated homologous recombination in response to DNA damage. J Biol Chem. PMID 15671039
- Banin S et al. (1998) Enhanced phosphorylation of p53 by ATM in response to DNA damage. Science. PMID 9733514
- Arana ME et al. (2007) A unique error signature for human DNA polymerase nu. DNA Repair (Amst). PMID 17118716
- Su TT et al. (2001) DNA damage leads to a Cyclin A-dependent delay in metaphase-anaphase transition in the Drosophila gastrula. Curr Biol. PMID 11166174
- Erzgräber G et al. (1992) DNA structures and radiation injury. Adv Space Res. PMID 11537053
- Lin YL et al. (1998) The evolutionarily conserved zinc finger motif in the largest subunit of human replication protein A is required for DNA replication and mismatch repair but not for nucleotide excision repair. J Biol Chem. PMID 9430682
- Honda R et al. (1997) Oncoprotein MDM2 is a ubiquitin ligase E3 for tumor suppressor p53. FEBS Lett. PMID 9450543
- Kamitani T et al. (1998) Covalent modification of PML by the sentrin family of ubiquitin-like proteins. J Biol Chem. PMID 9452416
- Bridge WL et al. (2005) The BRIP1 helicase functions independently of BRCA1 in the Fanconi anemia pathway for DNA crosslink repair. Nat Genet. PMID 16116421
- Yajima H et al. (2006) ATR-dependent phosphorylation of DNA-dependent protein kinase catalytic subunit in response to UV-induced replication stress. Mol Cell Biol. PMID 16908529
- St Onge RP et al. (1999) The human G2 checkpoint control protein hRAD9 is a nuclear phosphoprotein that forms complexes with hRAD1 and hHUS1. Mol Biol Cell. PMID 10359610
- Wright JA et al. (1998) Protein kinase mutants of human ATR increase sensitivity to UV and ionizing radiation and abrogate cell cycle checkpoint control. Proc Natl Acad Sci U S A. PMID 9636169
- Price A (1993) The repair of ionising radiation-induced damage to DNA. Semin Cancer Biol. PMID 8513149
- Bradley MO (1981) Double-strand breaks in DNA caused by repair of damage due to ultraviolet light. J Supramol Struct Cell Biochem. PMID 6273595
- Harper JW et al. (2007) The DNA damage response: ten years after. Mol Cell. PMID 18082599
- Shao G et al. (2009) The Rap80-BRCC36 de-ubiquitinating enzyme complex antagonizes RNF8-Ubc13-dependent ubiquitination events at DNA double strand breaks. Proc Natl Acad Sci U S A. PMID 19202061
- Kim SS et al. (2011) Expression of AIMP1, 2 and 3, the scaffolds for the multi-tRNA synthetase complex, is downregulated in gastric and colorectal cancer. Tumori. PMID 21789020
- Temime-Smaali N et al. (2008) Topoisomerase IIIalpha is required for normal proliferation and telomere stability in alternative lengthening of telomeres. EMBO J. PMID 18418389
- Genschel J et al. (2003) Mechanism of 5'-directed excision in human mismatch repair. Mol Cell. PMID 14636568
- Clarke CA et al. (2005) DNA-dependent phosphorylation of Chk1 and Claspin in a human cell-free system. Biochem J. PMID 15707391
- Brown KD et al. (1997) The ataxia-telangiectasia gene product, a constitutively expressed nuclear protein that is not up-regulated following genome damage. Proc Natl Acad Sci USA. PMID 9050866
- Vorechovský I et al. (1996) The ATM gene and susceptibility to breast cancer: analysis of 38 breast tumors reveals no evidence for mutation. Cancer Res. PMID 8665503
- Ngadjeua F et al. (2013) Two-sided ubiquitin binding of NF-κB essential modulator (NEMO) zinc finger unveiled by a mutation associated with anhidrotic ectodermal dysplasia with immunodeficiency syndrome. J Biol Chem. PMID 24100029
- Lucena R et al. (2005) ATR-FT-IR membrane-based sensor for integrated microliquid-liquid extraction and detection. Anal Chem. PMID 16285702
- Meijer L et al. (1997) Biochemical and cellular effects of roscovitine, a potent and selective inhibitor of the cyclin-dependent kinases cdc2, cdk2 and cdk5. Eur J Biochem. PMID 9030781
- Gradia S et al. (1999) hMSH2-hMSH6 forms a hydrolysis-independent sliding clamp on mismatched DNA. Mol Cell. PMID 10078208
- Infantino V et al. (2011) Identification of a novel Sp1 splice variant as a strong transcriptional activator. Biochem Biophys Res Commun. PMID 21798247
- Rosen EM (2013) BRCA1 in the DNA damage response and at telomeres. Front Genet. PMID 23802008
- Wilson DM 3rd et al. (1998) Hex1: a new human Rad2 nuclease family member with homology to yeast exonuclease 1. Nucleic Acids Res. PMID 9685493
- Shen TH et al. (2006) The mechanisms of PML-nuclear body formation. Mol Cell. PMID 17081985
- Danielsen JR et al. (2012) DNA damage-inducible SUMOylation of HERC2 promotes RNF8 binding via a novel SUMO-binding Zinc finger. J Cell Biol. PMID 22508508
- Buisson R et al. (2012) PALB2 self-interaction controls homologous recombination. Nucleic Acids Res. PMID 22941656
- Huang X et al. (2005) DNA damage-induced mitotic catastrophe is mediated by the Chk1-dependent mitotic exit DNA damage checkpoint. Proc Natl Acad Sci U S A. PMID 15650047
- Chung JH et al. (2010) Cdk2 is required for p53-independent G2/M checkpoint control. PLoS Genet. PMID 20195506
- Phan RT et al. (2004) The BCL6 proto-oncogene suppresses p53 expression in germinal-centre B cells. Nature. PMID 15577913
- Musio A et al. (2005) SMC1 involvement in fragile site expression. Hum Mol Genet. PMID 15640246
- Castro E et al. (2012) The role of BRCA1 and BRCA2 in prostate cancer. Asian J Androl. PMID 22522501
- El-Shemerly M et al. (2008) ATR-dependent pathways control hEXO1 stability in response to stalled forks. Nucleic Acids Res. PMID 18048416
- Sangrithi MN et al. (2005) Initiation of DNA replication requires the RECQL4 protein mutated in Rothmund-Thomson syndrome. Cell. PMID 15960976
- Tian B et al. (2009) Phosphorylation of ATM by Cdk5 mediates DNA damage signalling and regulates neuronal death. Nat Cell Biol. PMID 19151707
- Ou YH et al. (2005) p53 C-terminal phosphorylation by CHK1 and CHK2 participates in the regulation of DNA-damage-induced C-terminal acetylation. Mol Biol Cell. PMID 15659650
- Wijnen J et al. (1997) Hereditary nonpolyposis colorectal cancer families not complying with the Amsterdam criteria show extremely low frequency of mismatch-repair-gene mutations. Am J Hum Genet. PMID 9311737
- Bekker-Jensen S et al. (2010) HERC2 coordinates ubiquitin-dependent assembly of DNA repair factors on damaged chromosomes. Nat Cell Biol. PMID 20023648
- Bochkareva E et al. (2001) Structure of the major single-stranded DNA-binding domain of replication protein A suggests a dynamic mechanism for DNA binding. EMBO J. PMID 11157767
- Nijman SM et al. (2005) The deubiquitinating enzyme USP1 regulates the Fanconi anemia pathway. Mol Cell. PMID 15694335
- Guo R et al. (2010) E2F1 localizes to sites of UV-induced DNA damage to enhance nucleotide excision repair. J Biol Chem. PMID 20413589
- Kao J et al. (2006) gamma-H2AX as a therapeutic target for improving the efficacy of radiation therapy. Curr Cancer Drug Targets. PMID 16712457
- Cui S et al. (2004) Analysis of the unwinding activity of the dimeric RECQ1 helicase in the presence of human replication protein A. Nucleic Acids Res. PMID 15096578
- Myers JS et al. (2006) Rapid activation of ATR by ionizing radiation requires ATM and Mre11. J Biol Chem. PMID 16431910
- Vicart A et al. (2006) Increased chromatin association of Sp1 in interphase cells by PP2A-mediated dephosphorylations. J Mol Biol. PMID 17049555
- Raymond AC et al. (2004) Analysis of human tyrosyl-DNA phosphodiesterase I catalytic residues. J Mol Biol. PMID 15111055
- Zhang S et al. (2008) PCNA is ubiquitinated by RNF8. Cell Cycle. PMID 18948756
- Tsao CC et al. (2004) Interaction between human MCM7 and Rad17 proteins is required for replication checkpoint signaling. EMBO J. PMID 15538388
- Tréand C et al. (2006) Requirement for SWI/SNF chromatin-remodeling complex in Tat-mediated activation of the HIV-1 promoter. EMBO J. PMID 16601680
- Yan J et al. (2007) The ubiquitin-interacting motif containing protein RAP80 interacts with BRCA1 and functions in DNA damage repair response. Cancer Res. PMID 17621610
- Lehman AR et al. (1977) The production and repair of double strand breaks in cells from normal humans and from patients with ataxia telangiectasia. Biochim Biophys Acta. PMID 831811
- Rasio D et al. (1995) Genomic organization of the ATM locus involved in ataxia-telangiectasia. Cancer Res. PMID 8521392
- Lou Z et al. (2003) MDC1 is coupled to activated CHK2 in mammalian DNA damage response pathways. Nature. PMID 12607004
- Jang YJ et al. (2002) Phosphorylation of threonine 210 and the role of serine 137 in the regulation of mammalian polo-like kinase. J Biol Chem. PMID 12207013
- Ikegami T et al. (1998) Solution structure of the DNA- and RPA-binding domain of the human repair factor XPA. Nat Struct Biol. PMID 9699634
- Taniguchi T et al. (2002) Convergence of the fanconi anemia and ataxia telangiectasia signaling pathways. Cell. PMID 12086603
- Opresko PL et al. (2009) The Werner syndrome helicase/exonuclease processes mobile D-loops through branch migration and degradation. PLoS One. PMID 19283071
- Bachmann C et al. (2016) mSWI/SNF (BAF) Complexes Are Indispensable for the Neurogenesis and Development of Embryonic Olfactory Epithelium. PLoS Genet. PMID 27611684
- Noll A et al. (2006) The mitotic phosphatase cdc25C at the Golgi apparatus. Biochem Biophys Res Commun. PMID 17097061
- Liu Q et al. (2000) Chk1 is an essential kinase that is regulated by Atr and required for the G(2)/M DNA damage checkpoint. Genes Dev. PMID 10859164
- Van der Schans GP et al. (1983) DNA strand break and rejoining in cultured human fibroblasts exposed to fast neutrons or gamma rays. Int J Radiat Biol Relat Stud Phys Chem Med. PMID 6602790
- Reinemund J et al. (2009) Poly(ADP-ribose) polymerase-1 (PARP-1) transcriptionally regulates angiotensin AT2 receptor (AT2R) and AT2R binding protein (ATBP) genes. Biochem Pharmacol. PMID 19344625
- Ranuncolo SM et al. (2007) Bcl-6 mediates the germinal center B cell phenotype and lymphomagenesis through transcriptional repression of the DNA-damage sensor ATR. Nat Immunol. PMID 17558410
- Lee J et al. (2007) The Rad9-Hus1-Rad1 checkpoint clamp regulates interaction of TopBP1 with ATR. J Biol Chem. PMID 17636252
- Clerici M et al. (2009) Unusual bipartite mode of interaction between the nonsense-mediated decay factors, UPF1 and UPF2. EMBO J. PMID 19556969
- Rotman G et al. (1997) Ataxia-telangiectasia: is ATM a sensor of oxidative damage and stress? Bioessays. PMID 9363685
- Chung U et al. (1996) The interaction between Ku antigen and REF1 protein mediates negative gene regulation by extracellular calcium. J Biol Chem. PMID 8621488
- Kamitani T et al. (1998) Identification of three major sentrinization sites in PML. J Biol Chem. PMID 9756909
- Chen G et al. (1996) The product of the ATM gene is a 370-kDa nuclear phosphoprotein. J Biol Chem. PMID 8969240
- Keegan KS et al. (1996) The Atr and Atm protein kinases associate with different sites along meiotically pairing chromosomes. Genes Dev. PMID 8843195
- Shiloh Y (2003) ATM and related protein kinases: safeguarding genome integrity. Nat Rev Cancer. PMID 12612651
- Stiff T et al. (2006) ATR-dependent phosphorylation and activation of ATM in response to UV treatment or replication fork stalling. EMBO J. PMID 17124492
- Futreal PA et al. (1994) BRCA1 mutations in primary breast and ovarian carcinomas. Science. PMID 7939630
- Gradia S et al. (2000) The role of mismatched nucleotides in activating the hMSH2-hMSH6 molecular switch. J Biol Chem. PMID 10660545
- Feki A et al. (2005) BARD1 induces apoptosis by catalysing phosphorylation of p53 by DNA-damage response kinase. Oncogene. PMID 15782130
- Khanna KK et al. (1993) Ionizing radiation and UV induction of p53 protein by different pathways in ataxia-telangiectasia cells. Oncogene. PMID 8247533
- Kawabe T et al. (2000) Differential regulation of human RecQ family helicases in cell transformation and cell cycle. Oncogene. PMID 11032027
- Ye H et al. (2002) Distinct molecular mechanism for initiating TRAF6 signalling. Nature. PMID 12140561
- Sadhu K et al. (1990) Human homolog of fission yeast cdc25 mitotic inducer is predominantly expressed in G2. Proc Natl Acad Sci USA. PMID 2195549
- Maldonado-Codina G et al. (1992) Cyclins A and B associate with chromatin and the polar regions of spindles, respectively, and do not undergo complete degradation at anaphase in syncytial Drosophila embryos. J Cell Biol. PMID 1531147
- Foray N et al. (2003) A subset of ATM- and ATR-dependent phosphorylation events requires the BRCA1 protein. EMBO J. PMID 12773400
- Huertas P et al. (2009) Human CtIP mediates cell cycle control of DNA end resection and double strand break repair. J Biol Chem. PMID 19202191
- Pampin M et al. (2006) Cross talk between PML and p53 during poliovirus infection: implications for antiviral defense. J Virol. PMID 16912307
- Lo Ten Foe JR et al. (1996) Expression cloning of a cDNA for the major Fanconi anaemia gene, FAA. Nat Genet. PMID 8896563
- Geoffroy MC et al. (2011) Role of promyelocytic leukemia protein in host antiviral defense. J Interferon Cytokine Res. PMID 21198351
- Honda M et al. (2011) Tyrosine phosphorylation enhances RAD52-mediated annealing by modulating its DNA binding. EMBO J. PMID 21804533
- Blackwell LJ et al. (1998) DNA-dependent activation of the hMutSalpha ATPase. J Biol Chem. PMID 9822679
- Zhu XD et al. (2000) Cell-cycle-regulated association of RAD50/MRE11/NBS1 with TRF2 and human telomeres. Nat Genet. PMID 10888888
- Liu S et al. (2013) Nek1 kinase associates with ATR-ATRIP and primes ATR for efficient DNA damage signaling. Proc Natl Acad Sci U S A. PMID 23345434
- Iwahori S et al. (2008) Identification of phosphorylation sites on transcription factor Sp1 in response to DNA damage and its accumulation at damaged sites. Cell Signal. PMID 18619531
- Kaufmann WK (1995) Cell cycle checkpoints and DNA repair preserve the stability of the human genome. Cancer Metastasis Rev. PMID 7606819
- Kumagai A et al. (2006) TopBP1 activates the ATR-ATRIP complex. Cell. PMID 16530042
- Freire R et al. (1998) Human and mouse homologs of Schizosaccharomyces pombe rad1(+) and Saccharomyces cerevisiae RAD17: linkage to checkpoint control and mammalian meiosis. Genes Dev. PMID 9716408
- Jacobs HW et al. (2001) A complex degradation signal in Cyclin A required for G1 arrest, and a C-terminal region for mitosis. EMBO J. PMID 11350926
- Ma Z et al. (2013) Knocking down SMC1A inhibits growth and leads to G2/M arrest in human glioma cells. Int J Clin Exp Pathol. PMID 23638217
- Alpi AF et al. (2008) Mechanistic insight into site-restricted monoubiquitination of FANCD2 by Ube2t, FANCL, and FANCI. Mol Cell. PMID 19111657
- Hanai R et al. (1996) Human TOP3: a single-copy gene encoding DNA topoisomerase III. Proc Natl Acad Sci U S A. PMID 8622991
- Schmidt U et al. (2008) Characterization of the interaction between the human DNA topoisomerase IIbeta-binding protein 1 (TopBP1) and the cell division cycle 45 (Cdc45) protein. Biochem J. PMID 17887956
- Paull TT et al. (1998) The 3' to 5' exonuclease activity of Mre 11 facilitates repair of DNA double-strand breaks. Mol Cell. PMID 9651580
- Lindon C et al. (2004) Ordered proteolysis in anaphase inactivates Plk1 to contribute to proper mitotic exit in human cells. J Cell Biol. PMID 14734534
- Unsal-Kaçmaz K et al. (2004) Quaternary structure of ATR and effects of ATRIP and replication protein A on its DNA binding and kinase activities. Mol Cell Biol. PMID 14729973
- Kadyrov FA et al. (2006) Endonucleolytic function of MutLalpha in human mismatch repair. Cell. PMID 16873062
- Kim MS et al. (2008) Absence of somatic mutation of a tumor suppressor gene eukaryotic translation elongation factor 1, epsilon-1 (EEF1E1), in common human cancers. APMIS. PMID 19024604
- Battaglioli E et al. (2002) REST repression of neuronal genes requires components of the hSWI.SNF complex. J Biol Chem. PMID 12192000
- Kagawa W et al. (2001) Homologous pairing promoted by the human Rad52 protein. J Biol Chem. PMID 11454867
- Mendez LM et al. (2008) CtBP is an essential corepressor for BCL6 autoregulation. Mol Cell Biol. PMID 18212045
- Tauchi H et al. (1999) Sequence analysis of an 800-kb genomic DNA region on chromosome 8q21 that contains the Nijmegen breakage syndrome gene, NBS1. Genomics. PMID 9933573
- Dart DA et al. (2004) Recruitment of the cell cycle checkpoint kinase ATR to chromatin during S-phase. J Biol Chem. PMID 14871897
- Li X et al. (2015) Proteomic analyses reveal distinct chromatin-associated and soluble transcription factor complexes. Mol Syst Biol. PMID 25609649
- Feng L et al. (2009) MERIT40 facilitates BRCA1 localization and DNA damage repair. Genes Dev. PMID 19261748
- Zeng W et al. (2009) Key role of Ubc5 and lysine-63 polyubiquitination in viral activation of IRF3. Mol Cell. PMID 19854139
- Mihaylov IS et al. (2002) Control of DNA replication and chromosome ploidy by geminin and cyclin A. Mol Cell Biol. PMID 11865064
- Mordes DA et al. (2008) TopBP1 activates ATR through ATRIP and a PIKK regulatory domain. Genes Dev. PMID 18519640
- Kaidi A et al. (2010) Human SIRT6 promotes DNA end resection through CtIP deacetylation. Science. PMID 20829486
- Basso K et al. (2012) BCL6 positively regulates AID and germinal center gene expression via repression of miR-155. J Exp Med. PMID 23166356
- Ho GP et al. (2006) Phosphorylation of FANCD2 on two novel sites is required for mitomycin C resistance. Mol Cell Biol. PMID 16943440
- Du Y et al. (2009) Streamline proteomic approach for characterizing protein-protein interaction network in a RAD52 protein complex. J Proteome Res. PMID 19338310
- Chen K et al. (2007) Polymorphic TP53BP1 and TP53 gene interactions associated with risk of squamous cell carcinoma of the head and neck. Clin Cancer Res. PMID 17634560
- Hölzel M et al. (2003) FANCD2 protein is expressed in proliferating cells of human tissues that are cancer-prone in Fanconi anaemia. J Pathol. PMID 14517836
- Li J et al. (2006) DSS1 is required for the stability of BRCA2. Oncogene. PMID 16205630
- Tadokoro T et al. (2012) Human RECQL5 participates in the removal of endogenous DNA damage. Mol Biol Cell. PMID 22973052
- Gong Z et al. (2011) E3 ligase RFWD3 participates in replication checkpoint control. J Biol Chem. PMID 21504906
- Binz SK et al. (2004) Replication protein A phosphorylation and the cellular response to DNA damage. DNA Repair (Amst). PMID 15279788
- Kolas NK et al. (2007) Orchestration of the DNA-damage response by the RNF8 ubiquitin ligase. Science. PMID 18006705
- Cortez D et al. (2001) ATR and ATRIP: partners in checkpoint signaling. Science. PMID 11721054
- Roots R et al. (1989) The influence of radiation quality on the formation of DNA breaks. Adv Space Res. PMID 11537315
- Courey AJ et al. (1988) Analysis of Sp1 in vivo reveals multiple transcriptional domains, including a novel glutamine-rich activation motif. Cell. PMID 3142690
- Tremblay CS et al. (2008) HES1 is a novel interactor of the Fanconi anemia core complex. Blood. PMID 18550849
- Doré AS et al. (2009) Crystal structure of the rad9-rad1-hus1 DNA damage checkpoint complex--implications for clamp loading and regulation. Mol Cell. PMID 19446481
- Kadam S et al. (2000) Functional selectivity of recombinant mammalian SWI/SNF subunits. Genes Dev. PMID 11018012
- Bartek J et al. (2003) Chk1 and Chk2 kinases in checkpoint control and cancer. Cancer Cell. PMID 12781359
- Auclair Y et al. (2009) ATR kinase as master regulator of nucleotide excision repair during S phase of the cell cycle. Cell Cycle. PMID 19440044
- Lu X et al. (2005) PPM1D dephosphorylates Chk1 and p53 and abrogates cell cycle checkpoints. Genes Dev. PMID 15870257
- Lee Bi BI et al. (2002) Molecular interactions of human Exo1 with DNA. Nucleic Acids Res. PMID 11842105
- Cotta-Ramusino C et al. (2011) A DNA damage response screen identifies RHINO, a 9-1-1 and TopBP1 interacting protein required for ATR signaling. Science. PMID 21659603
- Trujillo KM et al. (1998) Nuclease activities in a complex of human recombination and DNA repair factors Rad50, Mre11, and p95. J Biol Chem. PMID 9705271
- Matsumoto Y et al. (1998) Catalytic center of DNA polymerase beta for excision of deoxyribose phosphate groups. Biochemistry. PMID 9572863
- Cordier F et al. (2009) The zinc finger of NEMO is a functional ubiquitin-binding domain. J Biol Chem. PMID 19033441
- Huang TT et al. (2006) Regulation of DNA repair by ubiquitylation. Nat Rev Mol Cell Biol. PMID 16633336
- Goodhead DT (1989) The initial physical damage produced by ionizing radiations. Int J Radiat Biol. PMID 2573657
- Schweitzer A et al. (2016) Structure of the human 26S proteasome at a resolution of 3.9 Å. Proc Natl Acad Sci U S A. PMID 27342858
- Pabla N et al. (2011) hMSH2 recruits ATR to DNA damage sites for activation during DNA damage-induced apoptosis. J Biol Chem. PMID 21285353
- Ward IM et al. (2003) Accumulation of checkpoint protein 53BP1 at DNA breaks involves its binding to phosphorylated histone H2AX. J Biol Chem. PMID 12697768
- Zakut-Houri R et al. (1985) Human p53 cellular tumor antigen: cDNA sequence and expression in COS cells. EMBO J. PMID 4006916
- Gregson HC et al. (2002) Localization of human SMC1 protein at kinetochores. Chromosome Res. PMID 12199140
- Guo A et al. (2000) The function of PML in p53-dependent apoptosis. Nat Cell Biol. PMID 11025664
- Wang B et al. (2009) NBA1, a new player in the Brca1 A complex, is required for DNA damage resistance and checkpoint control. Genes Dev. PMID 19261749
- Bansbach CE et al. (2009) The annealing helicase SMARCAL1 maintains genome integrity at stalled replication forks. Genes Dev. PMID 19793861
- Fernandez-Capetillo O et al. (2003) Focusing on foci: H2AX and the recruitment of DNA-damage response factors. Cell Cycle. PMID 12963833
- Sanchez Y et al. (1997) Conservation of the Chk1 checkpoint pathway in mammals: linkage of DNA damage to Cdk regulation through Cdc25. Science. PMID 9278511
- Nakamura AJ et al. (2010) The complexity of phosphorylated H2AX foci formation and DNA repair assembly at DNA double-strand breaks. Cell Cycle. PMID 20046100
- Hejna J et al. (2007) The hSNM1 protein is a DNA 5'-exonuclease. Nucleic Acids Res. PMID 17804464
- Phelan ML et al. (1999) Reconstitution of a core chromatin remodeling complex from SWI/SNF subunits. Mol Cell. PMID 10078207
- Marini F et al. (2006) DNA nucleotide excision repair-dependent signaling to checkpoint activation. Proc Natl Acad Sci U S A. PMID 17088560
- Wu Y et al. (2010) Fanconi anemia group J mutation abolishes its DNA repair function by uncoupling DNA translocation from helicase activity or disruption of protein-DNA complexes. Blood. PMID 20639400
- Wu L et al. (2006) BLAP75/RMI1 promotes the BLM-dependent dissolution of homologous recombination intermediates. Proc Natl Acad Sci U S A. PMID 16537486
- Pan YR et al. (2009) UV-dependent interaction between Cep164 and XPA mediates localization of Cep164 at sites of DNA damage and UV sensitivity. Cell Cycle. PMID 19197159
- Mäkiniemi M et al. (2001) BRCT domain-containing protein TopBP1 functions in DNA replication and damage response. J Biol Chem. PMID 11395493
- Moeslein FM et al. (1999) The CLK family kinases, CLK1 and CLK2, phosphorylate and activate the tyrosine phosphatase, PTP-1B. J Biol Chem. PMID 10480872
- Kelman Z (1997) PCNA: structure, functions and interactions. Oncogene. PMID 9038370
- Nieduszynski CA et al. (2002) Whole-genome analysis of animal A- and B-type cyclins. Genome Biol. PMID 12537559
- Ma CA et al. (2011) Dendritic cells from humans with hypomorphic mutations in IKBKG/NEMO have impaired mitogen-activated protein kinase activity. Hum Mutat. PMID 21309033
- Matsuoka S et al. (1998) Linkage of ATM to cell cycle regulation by the Chk2 protein kinase. Science. PMID 9836640
- Mullen TE et al. (2008) Degradation of histone mRNA requires oligouridylation followed by decapping and simultaneous degradation of the mRNA both 5' to 3' and 3' to 5'. Genes Dev. PMID 18172165
- Phan RT et al. (2005) BCL6 interacts with the transcription factor Miz-1 to suppress the cyclin-dependent kinase inhibitor p21 and cell cycle arrest in germinal center B cells. Nat Immunol. PMID 16142238